DNA damage response > homologous recombination repair (HR) > single-strand annealing (SSA) pathway > protein factor (RAD51B)
Physcomitrium patens, MapMan bin assignment (MapMan store resource 542)

Identifier: 14.3.6.1
Parent bin: DNA damage response > homologous recombination repair (HR) > single-strand annealing (SSA) pathway

Genes assigned to this bin (1):
- pp3c25_15290v3.1
